Organism: Beta vulgaris
Source: MapMan bin assignment (PLAZA 5.0)

Genes assigned to this bin (1):
- EL10Ac7g16406

MapMan bin: Protein modification > phosphorylation > CAMK protein kinase superfamily > protein kinase (GRIK)
Identifier: 18.4.5.9
Parent bin: Protein modification > phosphorylation > CAMK protein kinase superfamily
